Organism: Physcomitrium patens
Source: MapMan bin assignment (PLAZA 5.0)

Genes assigned to this bin (2):
- Pp3c25_5850
- LOC112293068 (fasciclin-like arabinogalactan protein 17)

MapMan bin: Cell wall organisation > cell wall proteins > hydroxyproline-rich glycoprotein activities > arabinogalactan-protein activities > Fasciclin-type arabinogalactan protein (FLA)
Identifier: 21.4.1.1.3
Parent bin: Cell wall organisation > cell wall proteins > hydroxyproline-rich glycoprotein activities > arabinogalactan-protein activities
